Fatty acid biosynthesis in Paucilactobacillus oligofermentans DSM 15707 = LMG 22743

Class: Lipid metabolism. Proteins placed by automatic annotation (unreviewed entries).

Member: beta-ketoacyl-[acyl-carrier-protein] synthase III (EC 2.3.1.180). Genes: fabH (FC70_GL000239, A0A0R1RX74)
  malonyl-[ACP] + acetyl-CoA + H(+) = 3-oxobutanoyl-[ACP] + CO2 + CoA [RHEA:12080]
Other members. Genes: acpP (FC70_GL001701, A0A0R1RMZ1)
